# Cyanoamino acid metabolism - Microlunatus elymi
KEGG pathway mik00460
Organism: Microlunatus elymi (Prokaryotes > Bacteria > Actinomycetota > Microlunatus)
Genes are placed on KEGG's reference pathway by orthology. The organism may not use every step.
Only part of this genome's gene assignments is listed here.
Class: Metabolism > Metabolism of other amino acids

Reactions:
3-Cyano-L-alanine => gamma-Glutamyl-beta-cyanoalanine. 3-Cyano-L-alanine + L-Glutamate <=> gamma-Glutamyl-beta-cyanoalanine + H2O (R03970, EC 2.3.2.2). Catalysed by gamma-glutamyltranspeptidase / glutathione hydrolase: FOE78_10350.
3-Aminopropiononitrile => gamma-Glutamyl-beta-aminopropiononitrile. 3-Aminopropiononitrile + L-Glutamate <=> gamma-Glutamyl-beta-aminopropiononitrile + H2O (R03971, EC 2.3.2.2). Catalysed by gamma-glutamyltranspeptidase / glutathione hydrolase: FOE78_10350.
Dhurrin => (S)-4-Hydroxymandelonitrile. Dhurrin + H2O <=> (S)-4-Hydroxymandelonitrile + beta-D-Glucose (R10035, EC 3.2.1.21). Catalysed by beta-glucosidase: FOE78_00970, FOE78_20545.
Glycine <=> L-Serine. 5,10-Methylenetetrahydrofolate + Glycine + H2O <=> Tetrahydrofolate + L-Serine (R00945, EC 2.1.2.1). Catalysed by glycine hydroxymethyltransferase: FOE78_21730.
Prunasin => Mandelonitrile. Prunasin + H2O <=> Mandelonitrile + D-Glucose (R02558, EC 3.2.1.21). Catalysed by beta-glucosidase: FOE78_00970, FOE78_20545.
Amygdalin => Prunasin. Prunasin + D-Glucose <=> Amygdalin + H2O (R02985, EC 3.2.1.21). Catalysed by beta-glucosidase: FOE78_00970, FOE78_20545.
Lotaustralin => (2R)-2-Hydroxy-2-methylbutanenitrile. Lotaustralin + H2O <=> (2R)-2-Hydroxy-2-methylbutanenitrile + beta-D-Glucose (R10039, EC 3.2.1.21). Catalysed by beta-glucosidase: FOE78_00970, FOE78_20545.
Linamarin => Acetone cyanohydrin. Linamarin + H2O <=> Acetone cyanohydrin + beta-D-Glucose (R10040, EC 3.2.1.21). Catalysed by beta-glucosidase: FOE78_00970, FOE78_20545.
